7-cyano-7-deazaguanine biosynthesis in Marinigracilibium pacificum

Class: Purine metabolism. Proteins placed by automatic annotation (unreviewed entries).

Member: 6-carboxytetrahydropterin synthase (EC 4.1.2.50). Genes: HH304_13085 (A0A848J1X6), HH304_18825 (A0A848J417)
  7,8-dihydroneopterin 3'-triphosphate + H2O = 6-carboxy-5,6,7,8-tetrahydropterin + triphosphate + acetaldehyde + 2 H(+) [RHEA:27966]
Member: 7-carboxy-7-deazaguanine synthase (EC 4.3.99.3). Genes: queE (HH304_13150, A0A848J104)
  6-carboxy-5,6,7,8-tetrahydropterin + H(+) = 7-carboxy-7-carbaguanine + NH4(+) [RHEA:27974]
